Ether lipid metabolism - Clupea harengus (Atlantic herring)
KEGG pathway char00565
Organism: Clupea harengus (Atlantic herring) (Eukaryotes > Animals > Fishes > other Teleostei)
Projected from a reference pathway through KEGG orthologs, so not all of it need apply to this organism.
Class: Metabolism > Lipid metabolism

Reactions
* 1-(1-Alkenyl)-sn-glycero-3-phosphocholine => sn-Glycero-3-phosphocholine. 1-(1-Alkenyl)-sn-glycero-3-phosphocholine + H2O <=> Aldehyde + sn-Glycero-3-phosphocholine (R02745, EC 3.3.2.2). Catalysed by alkenylglycerophosphocholine hydrolase: tmem86b (105894963), tmem86a (105900790).
* sn-Glycero-3-phosphoethanolamine => 1-(1-Alkenyl)-sn-glycero-3-phosphoethanolamine. 1-(1-Alkenyl)-sn-glycero-3-phosphoethanolamine + H2O <=> Aldehyde + sn-Glycero-3-phosphoethanolamine (R03415, EC 3.3.2.2). Catalysed by alkenylglycerophosphocholine hydrolase: tmem86b, tmem86a.
* 1-(1-Alkenyl)-sn-glycero-3-phosphoethanolamine => O-1-Alk-1-enyl-2-acyl-sn-glycero-3-phosphoethanolamine. Acyl-CoA + 1-(1-Alkenyl)-sn-glycero-3-phosphoethanolamine <=> CoA + O-1-Alk-1-enyl-2-acyl-sn-glycero-3-phosphoethanolamine (R04413, EC 2.3.1.121). Catalysed by lysophospholipid acyltransferase: lpcat4 (105908829).
* O-1-Alk-1-enyl-2-acyl-sn-glycero-3-phosphoethanolamine => 1-(1-Alkenyl)-sn-glycero-3-phosphoethanolamine. O-1-Alk-1-enyl-2-acyl-sn-glycero-3-phosphoethanolamine + H2O <=> 1-(1-Alkenyl)-sn-glycero-3-phosphoethanolamine + Carboxylate (R07379, EC 3.1.1.4). Catalysed by secretory phospholipase A2: 105895737, 105895799, 105899085, 105899090, 105900258, pla2g3 (105902630), pla2g12a (105904001), 116219163, proca1 (116221742), 116223326, pla2g10 (122130731); phospholipase B1, membrane-associated: plb1 (116223567), 116223878, 122130951; cytosolic phospholipase A2: 105890870, 105890871, 105910564, 105910565, 105910569, pla2g4ab (105910777), 116218983, 122129428, 122131250; calcium-independent phospholipase A2: pla2g6 (105903837); HRAS-like suppressor 3: 105911111, 105912257, 105912268, 105912283, 116220989, 116221529, 116225191, 116225192, 122130381, 122130382, 122130384, 122133002.
* 1-(1-Alkenyl)-sn-glycero-3-phosphoethanolamine => 1-(1-Alkenyl)-sn-glycero-3-phosphate. 1-(1-Alkenyl)-sn-glycero-3-phosphoethanolamine + H2O <=> 1-(1-Alkenyl)-sn-glycero-3-phosphate + Ethanolamine (R07388, EC 3.1.4.39). Catalysed by ectonucleotide pyrophosphatase/phosphodiesterase family member 2: enpp2 (105899291), enpp2l (105909062); lysophospholipase D: gdpd1 (105907846), gdpd3b (105909099), gdpd3a (105910286).
* O-1-Alk-1-enyl-2-acyl-sn-glycero-3-phosphoethanolamine <=> 1-Alkenyl-2-acylglycerol. O-1-Alk-1-enyl-2-acyl-sn-glycero-3-phosphoethanolamine + CMP <=> 1-Alkenyl-2-acylglycerol + CDP-ethanolamine (R07384, EC 2.7.8.1). Catalysed by ethanolaminephosphotransferase: selenoi (105904193); choline/ethanolamine phosphotransferase: cept1b (105900362), 105906821.
* O-1-Alk-1-enyl-2-acyl-sn-glycero-3-phosphoethanolamine => 2-Acyl-1-(1-alkenyl)-sn-glycero-3-phosphate. O-1-Alk-1-enyl-2-acyl-sn-glycero-3-phosphoethanolamine + H2O <=> 2-Acyl-1-(1-alkenyl)-sn-glycero-3-phosphate + Ethanolamine (R07385, EC 3.1.4.4). Catalysed by phospholipase D1/2: pld1b (105894705), si:ch211-168k14.2 (105905900), pld2 (105906633), pld1a (105908425); phospholipase D3/4: pld4 (105908265), pld3 (105909746).
* 1-Alkyl-2-acetyl-sn-glycerol => 2-Acetyl-1-alkyl-sn-glycero-3-phosphocholine. CDP-choline + 1-Alkyl-2-acetyl-sn-glycerol <=> CMP + 2-Acetyl-1-alkyl-sn-glycero-3-phosphocholine (R04321, EC 2.7.8.2). Catalysed by diacylglycerol cholinephosphotransferase: chpt1 (105902621); choline/ethanolamine phosphotransferase: cept1b, 105906821.
* 2-Acetyl-1-alkyl-sn-glycero-3-phosphocholine => 1-Organyl-2-lyso-sn-glycero-3-phosphocholine. 2-Acetyl-1-alkyl-sn-glycero-3-phosphocholine + H2O <=> 1-Organyl-2-lyso-sn-glycero-3-phosphocholine + Acetate (R04452, EC 3.1.1.47). Catalysed by platelet-activating factor acetylhydrolase: pla2g7 (105894475); platelet-activating factor acetylhydrolase IB subunit alpha: pafah1b1b (105896250), pafah1b1a (105898208), 122130815; platelet-activating factor acetylhydrolase IB subunit beta/gamma: pafah1b2 (105901057), pafah1b3 (105910634).
* 1-Organyl-2-lyso-sn-glycero-3-phosphocholine => 2-Acetyl-1-alkyl-sn-glycero-3-phosphocholine. Acetyl-CoA + 1-Organyl-2-lyso-sn-glycero-3-phosphocholine <=> CoA + 2-Acetyl-1-alkyl-sn-glycero-3-phosphocholine (R03437, EC 2.3.1.67). Catalysed by lysophosphatidylcholine acyltransferase / lyso-PAF acetyltransferase: lpcat1 (105892033), lpcat2 (105899785), 105905509; lysophospholipid acyltransferase: lpcat4.
* 1-Organyl-2-lyso-sn-glycero-3-phosphocholine => 1-Radyl-2-acyl-sn-glycero-3-phosphocholine. Acyl-CoA + 1-Organyl-2-lyso-sn-glycero-3-phosphocholine <=> CoA + 1-Radyl-2-acyl-sn-glycero-3-phosphocholine (R03438, EC 2.3.1.23). Catalysed by lysophosphatidylcholine acyltransferase / lyso-PAF acetyltransferase: lpcat1, lpcat2, 105905509.
* 1-Radyl-2-acyl-sn-glycero-3-phosphocholine => 1-Organyl-2-lyso-sn-glycero-3-phosphocholine. 1-Radyl-2-acyl-sn-glycero-3-phosphocholine + H2O <=> 1-Organyl-2-lyso-sn-glycero-3-phosphocholine + Carboxylate (R07387, EC 3.1.1.4). Catalysed by secretory phospholipase A2: 105895737, 105895799, 105899085, 105899090, 105900258, pla2g3, pla2g12a, 116219163, proca1, 116223326, pla2g10; phospholipase B1, membrane-associated: plb1, 116223878, 122130951; cytosolic phospholipase A2: 105890870, 105890871, 105910564, 105910565, 105910569, pla2g4ab, 116218983, 122129428, 122131250; calcium-independent phospholipase A2: pla2g6; HRAS-like suppressor 3: 105911111, 105912257, 105912268, 105912283, 116220989, 116221529, 116225191, 116225192, 122130381, 122130382, 122130384, 122133002.
* 2-Acyl-1-alkyl-sn-glycero-3-phosphate => 1-Alkyl-2-acylglycerol. 2-Acyl-1-alkyl-sn-glycero-3-phosphate + H2O <=> 1-Alkyl-2-acylglycerol + Orthophosphate (R04162, EC 3.1.3.4). Catalysed by phospholipid phosphatase: plpp1b (105890223), plpp1a (105894630), 105895834, ppap2d (105905761), plpp3 (105907782), plpp2a (105912588), 122128766, plpp2b (122129107), 122130299, 122131294.
* 1-Alkyl-2-acylglycerol => 1-Alkyl-2-acylglycerophosphoethanolamine. CDP-ethanolamine + 1-Alkyl-2-acylglycerol <=> CMP + 1-Alkyl-2-acylglycerophosphoethanolamine (R06364, EC 2.7.8.1). Catalysed by ethanolaminephosphotransferase: selenoi; choline/ethanolamine phosphotransferase: cept1b, 105906821.
* 1-Alkyl-2-acylglycerophosphoethanolamine => O-1-Alk-1-enyl-2-acyl-sn-glycero-3-phosphoethanolamine. 1-Alkyl-2-acylglycerophosphoethanolamine + 2 Ferrocytochrome b5 + Oxygen + 2 H+ <=> O-1-Alk-1-enyl-2-acyl-sn-glycero-3-phosphoethanolamine + 2 Ferricytochrome b5 + 2 H2O (R04571, EC 1.14.19.77). Catalysed by plasmanylethanolamine desaturase: peds1a (105892558), peds1b (105894251).
* 1-Alkyl-2-acylglycerol => 1-Radyl-2-acyl-sn-glycero-3-phosphocholine. 1-Alkyl-2-acylglycerol + CDP-choline <=> 1-Radyl-2-acyl-sn-glycero-3-phosphocholine + CMP (R07389, EC 2.7.8.2). Catalysed by diacylglycerol cholinephosphotransferase: chpt1; choline/ethanolamine phosphotransferase: cept1b, 105906821.
* 1-Alkyl-2-acylglycerol => Galactosyl-1-alkyl-2-acylglycerol. 1-Alkyl-2-acylglycerol + UDP-alpha-D-galactose <=> Galactosyl-1-alkyl-2-acylglycerol + UDP (R10804, EC 2.4.1.47). Catalysed by ceramide galactosyltransferase: ugt8 (105903570).
* Acylglycerone phosphate => O-Alkylglycerone phosphate. Acylglycerone phosphate + Long-chain alcohol <=> O-Alkylglycerone phosphate + Long-chain acid anion (R04311, EC 2.5.1.26). Catalysed by alkyldihydroxyacetonephosphate synthase: agps (105907969).
